Organism: Brassica oleracea
Source: MapMan bin assignment (PLAZA 5.0)

Subgroup 1 (22):
BolC1t01022H, BolC1t01057H, BolC1t02111H, BolC1t04002H, BolC2t07594H, BolC2t09069H, BolC2t10435H, BolC3t13963H, BolC3t19936H, BolC4t25717H, BolC5t29044H, BolC6t39742H, BolC7t43202H, BolC7t46110H, BolC7t46127H, BolC8t48765H, BolC8t52756H, BolC8t52783H, BolC9t54365H, BolC9t55473H, BolC9t55539H, BolC9t57713H

Subgroup 2 (10):
BolC3t13501H, BolC9t58721H, BolC8t51417H, BolC3t16918H, BolC5t34964H, BolC1t05042H, BolC5t34083H, BolC3t15589H, BolC1t05797H, BolC2t06883H

MapMan bin: Protein modification > phosphorylation > CK protein kinase superfamily
Identifier: 18.4.4
Parent bin: Protein modification > phosphorylation
Child terms with annotated genes: Protein modification > phosphorylation > CK protein kinase superfamily > protein kinase (CKL) (22); Protein modification > phosphorylation > CK protein kinase superfamily > protein kinase (MLK) (10)
